# Butanoate metabolism - Tenacibaculum mesophilum
KEGG pathway tmp00650
Organism: Tenacibaculum mesophilum (Prokaryotes > Bacteria > Bacteroidota > Tenacibaculum)
The steps and any description are KEGG's general ones. This genome's genes are matched to them by orthology.
Only part of this genome's gene assignments is listed here.
Class: Metabolism > Carbohydrate metabolism

[Reactions]
Acetyl-CoA <=> Acetoacetyl-CoA. 2 Acetyl-CoA <=> CoA + Acetoacetyl-CoA (R00238, EC 2.3.1.9). Catalysed by acetyl-CoA C-acetyltransferase: F9Y86_12345.
(S)-3-Hydroxy-3-methylglutaryl-CoA => Acetoacetate + Acetyl-CoA. (S)-3-Hydroxy-3-methylglutaryl-CoA <=> Acetyl-CoA + Acetoacetate (R01360, EC 4.1.3.4). Catalysed by hydroxymethylglutaryl-CoA lyase: F9Y86_01455.
Acetoacetate <=> Acetoacetyl-CoA. Succinyl-CoA + Acetoacetate <=> Succinate + Acetoacetyl-CoA (R00410, EC 2.8.3.5). Catalysed by 3-oxoacid CoA-transferase subunit A: F9Y86_07230; 3-oxoacid CoA-transferase subunit B: F9Y86_07225.
Succinate <=> Fumarate. Quinone + Succinate <=> Hydroquinone + Fumarate (R02164, EC 1.3.5.1). Catalysed by succinate dehydrogenase flavoprotein subunit: sdhA (F9Y86_07410); succinate dehydrogenase iron-sulfur subunit: F9Y86_07415.
Pyruvate => (S)-2-Acetolactate. (S)-2-Acetolactate + CO2 <=> 2 Pyruvate (R00226, EC 2.2.1.6). Catalysed by acetolactate synthase I/II/III large subunit: ilvB (F9Y86_14405); acetolactate synthase I/III small subunit: ilvN (F9Y86_14410).
Crotonoyl-CoA <=> (S)-3-Hydroxybutanoyl-CoA. (S)-3-Hydroxybutanoyl-CoA <=> Crotonoyl-CoA + H2O (R03026, EC 4.2.1.150). Catalysed by short-chain-enoyl-CoA hydratase: F9Y86_08165.
(S)-3-Hydroxybutanoyl-CoA <=> Acetoacetyl-CoA. (S)-3-Hydroxybutanoyl-CoA + NAD+ <=> Acetoacetyl-CoA + NADH + H+ (R01975, EC 1.1.1.35). Catalysed by 3-hydroxyacyl-CoA dehydrogenase: F9Y86_04170.
(S)-3-Hydroxybutanoyl-CoA <=> Acetoacetyl-CoA. (S)-3-Hydroxybutanoyl-CoA + NADP+ <=> Acetoacetyl-CoA + NADPH + H+ (R01976, EC 1.1.1.157). Catalysed by 3-hydroxybutyryl-CoA dehydrogenase: F9Y86_14170.
